MapMan bin: RNA processing > RNA modification > thiolation > CTU1-URM1 pathway > CTU1-CTU2 tRNA thiouridylase complex > component CTU2
Species: Secale cereale
Database: MapMan bin assignment (PLAZA 5.0)
Identifier: 16.5.5.1.4.2
Parent bin: RNA processing > RNA modification > thiolation > CTU1-URM1 pathway > CTU1-CTU2 tRNA thiouridylase complex

Genes assigned to this bin (1):
- GWHGASIY024689
